One subsystem of EMBL GEMs Bacillus xerothermodurans ATCC 27380, a genome-scale metabolic model of Bacillus xerothermodurans ATCC 27380: 67 reactions and 2 genes.
The model file names no subsystems; reactions are grouped by the subsystem or pathway that their identifiers have in BiGG, VMH, KEGG or MetaCyc, so a group may be only a fragment of its pathway.

reaction | equation | compartment | EC | gene rule | PMID
23cAMP transport via diffusion (extracellular to periplasm) | 2',3'-Cyclic AMP [extracellular space] <-> 2',3'-Cyclic AMP [periplasm] | several | - | - | -
23cCMP transport via diffusion (extracellular to periplasm) | 2',3'-Cyclic CMP [extracellular space] <-> 2',3'-Cyclic CMP [periplasm] | several | - | - | -
23cGMP transport via diffusion (extracellular to periplasm) | 2',3'-Cyclic GMP [extracellular space] <-> 2',3'-Cyclic GMP [periplasm] | several | - | - | -
23cUMP transport via diffusion (extracellular to periplasm) | 2',3'-Cyclic UMP [extracellular space] <-> 2',3'-Cyclic UMP [periplasm] | several | - | - | -
3 hydroxyphenylacetic acid transport via diffusion extracellular to periplasm | 3 Hydroxyphenylacetic acid [extracellular space] <-> 3 Hydroxyphenylacetic acid [periplasm] | several | - | WP_089200492.1 | -
LalaDgluMdap (tripeptide) transport via diffusion (extracellular to periplasm) | L-alanine-D-glutamate-meso-2,6-diaminoheptanedioate [extracellular space] <-> L-alanine-D-glutamate-meso-2,6-diaminoheptanedioate [periplasm] | several | - | - | -
Acetate transport via diffusion (extracellular to periplasm) | Acetate [extracellular space] <-> Acetate [periplasm] | several | - | WP_089201314.1 | -
Adenine transport via diffusion (extracellular to periplasm) | Adenine [extracellular space] <-> Adenine [periplasm] | several | - | - | -
D-alanyl-D-alanine (DalaDala) transport via diffusion (extracellular to periplasm) | D-Alanyl-D-alanine [extracellular space] <-> D-Alanyl-D-alanine [periplasm] | several | - | - | -
GlcNAc-anhMurNAc transport via diffusion (extracellular to periplasm) | N-Acetyl-D-glucosamine(anhydrous)N-Acetylmuramic acid [extracellular space] <-> N-Acetyl-D-glucosamine(anhydrous)N-Acetylmuramic acid [periplasm] | several | - | - | -
L-arabinose transport via diffusion (extracellular to periplasm) | L-Arabinose [extracellular space] <-> L-Arabinose [periplasm] | several | - | - | -
L-arginine transport via diffusion (extracellular to periplasm) | L-Arginine [extracellular space] <-> L-Arginine [periplasm] | several | - | - | -
Arsenite transport via diffusion (extracellular to periplasm) | Arsenite [extracellular space] <-> Arsenite [periplasm] | several | - | - | -
L-aspartate transport via diffusion (extracellular to periplasm) | L-Aspartate [extracellular space] <-> L-Aspartate [periplasm] | several | - | - | -
Butyrate transport via diffusion (extracellular to periplasm) | Butyrate (n-C4:0) [extracellular space] <-> Butyrate (n-C4:0) [periplasm] | several | - | WP_089201314.1 | -
Calcium (Ca+2) transport via diffusion (extracellular to periplasm) | Calcium [extracellular space] <-> Calcium [periplasm] | several | 3.6.3.8 | WP_089201314.1 | -
Cadmium (Cd+2) transport via diffusion (extracellular to periplasm) | Cadmium [extracellular space] <-> Cadmium [periplasm] | several | - | WP_089201314.1 | -
Chloride (Cl-1) transport via diffusion (extracellular to periplasm) | Chloride [extracellular space] <-> Chloride [periplasm] | several | - | WP_089201314.1 | -
CO2 transport via diffusion (extracellular to periplasm) | CO2 [extracellular space] <-> CO2 [periplasm] | several | - | WP_089201314.1 | -
Cobalt (Co+2) transport via diffusion (extracellular to periplasm) | Co2+ [extracellular space] <-> Co2+ [periplasm] | several | - | WP_089201314.1 | -
L-carnitine transport via diffusion (extracellular to periplasm) | L-Carnitine [extracellular space] <-> L-Carnitine [periplasm] | several | - | - | -
Copper (Cu+2) transport via diffusion (extracellular to periplasm) | Cu2+ [extracellular space] <-> Cu2+ [periplasm] | several | - | WP_089201314.1 | -
Copper (Cu+1) transport via diffusion (extracellular to periplasm) | Cu+ [extracellular space] <-> Cu+ [periplasm] | several | - | WP_089201314.1 | -
D-arabinose transport via diffusion (extracellular to periplasm) | D Arabinose [extracellular space] <-> D Arabinose [periplasm] | several | - | WP_089200492.1 | -
2-dehydro-3-deoxy-D-gluconate transport via diffusion (extracellular to periplasm) | 2-Dehydro-3-deoxy-D-gluconate [extracellular space] <-> 2-Dehydro-3-deoxy-D-gluconate [periplasm] | several | - | - | -
Ethanol transport via diffusion (extracellular to periplasm) | Ethanol [extracellular space] <-> Ethanol [periplasm] | several | - | WP_089201314.1 | -
Iron (II) transport via diffusion (extracellular to periplasm) | Fe2+ [extracellular space] <-> Fe2+ [periplasm] | several | - | WP_089201314.1 | -
Iron (III) transport via diffusion (extracellular to periplasm) | Fe3+ [extracellular space] <-> Fe3+ [periplasm] | several | - | WP_089201314.1 | -
Formate transport via diffusion (extracellular to periplasm) | Formate [extracellular space] <-> Formate [periplasm] | several | - | WP_089201314.1 | -
D-fructose transport via diffusion (extracellular to periplasm) | D-Fructose [extracellular space] <-> D-Fructose [periplasm] | several | - | - | -
L-galactonate transport via diffusion (extracellular to periplasm) | L-Galactonate [extracellular space] <-> L-Galactonate [periplasm] | several | - | - | -
D-galacturonate transport via diffusion (extracellular to periplasm) | D-Galacturonate [extracellular space] <-> D-Galacturonate [periplasm] | several | - | WP_089201314.1 | -
D-glucuronat transport via diffusion (extracellular to periplasm) | D-Glucuronate [extracellular space] <-> D-Glucuronate [periplasm] | several | - | WP_089201314.1 | -
Glycine betaine transport via diffusion (extracellular to periplasm) | Glycine betaine [extracellular space] <-> Glycine betaine [periplasm] | several | - | - | -
Glycerol transport via diffusion (extracellular to periplasm) | Glycerol [extracellular space] <-> Glycerol [periplasm] | several | - | WP_089201314.1 | -
Guanosine transport via diffusion (extracellular to periplasm) | Guanosine [extracellular space] <-> Guanosine [periplasm] | several | - | - | -
H2O transport via diffusion (extracellular to periplasm) | H2O [extracellular space] <-> H2O [periplasm] | several | - | WP_089201314.1 (can also be spontaneous) | -
Hydrogen transport via diffusion (extracellular to periplasm) | H2 [extracellular space] <-> H2 [periplasm] | several | - | WP_089201314.1 | -
Proton transport via diffusion (extracellular to periplasm) | H+ [extracellular space] <-> H+ [periplasm] | several | - | WP_089201314.1 | -
Hypoxanthine transport via diffusion (extracellular to periplasm) | Hypoxanthine [extracellular space] <-> Hypoxanthine [periplasm] | several | - | WP_089201314.1 | -
L-isoleucine transport via diffusion (extracellular to periplasm) | L-Isoleucine [extracellular space] <-> L-Isoleucine [periplasm] | several | - | WP_089201314.1 | -
L-leucine transport via diffusion (extracellular to periplasm) | L-Leucine [extracellular space] <-> L-Leucine [periplasm] | several | - | WP_089201314.1 | -
L-lysine transport via diffusion (extracellular to periplasm) | L-Lysine [extracellular space] <-> L-Lysine [periplasm] | several | - | WP_089201314.1 | -
2-O-alpha-mannosyl-D-glycerate transport via diffusion (extracellular to periplasm) | 2(alpha-D-Mannosyl)-D-glycerate [extracellular space] <-> 2(alpha-D-Mannosyl)-D-glycerate [periplasm] | several | - | - | -
Melibiose transport via diffusion (extracellular to periplasm) | Melibiose [extracellular space] <-> Melibiose [periplasm] | several | - | - | -
Methanol transport via diffusion (extracellular to periplasm) | Methanol [extracellular space] <-> Methanol [periplasm] | several | - | WP_089201314.1 | -
Magnesium (Mg+2) transport via diffusion (extracellular to periplasm) | Magnesium [extracellular space] <-> Magnesium [periplasm] | several | - | WP_089201314.1 | -
Manganese (Mn+2) transport via diffusion (extracellular to periplasm) | Mn2+ [extracellular space] <-> Mn2+ [periplasm] | several | - | WP_089201314.1 | -
Molybdate transport via diffusion (extracellular to periplasm) | Molybdate [extracellular space] <-> Molybdate [periplasm] | several | - | WP_089201314.1 | -
Methanesulfonate transport via diffusion (extracellular to periplasm) | Methanesulfonate [extracellular space] <-> Methanesulfonate [periplasm] | several | - | WP_089201314.1 | -
Sodium transport via diffusion (extracellular to periplasm) | Sodium [extracellular space] <-> Sodium [periplasm] | several | - | WP_089201314.1 | -
Ammonia transport via diffusion (extracellular to periplasm) | Ammonium [extracellular space] <-> Ammonium [periplasm] | several | - | WP_089201314.1 (can also be spontaneous) | -
Nickel transport via diffusion (extracellular to periplasm) | Nickel [extracellular space] <-> Nickel [periplasm] | several | - | WP_089201314.1 | -
Nitrite transport via diffusion (extracellular to periplasm) | Nitrite [extracellular space] <-> Nitrite [periplasm] | several | - | WP_089201314.1 | -
Nitrate transport via diffusion (extracellular to periplasm) | Nitrate [extracellular space] <-> Nitrate [periplasm] | several | - | WP_089201314.1 | -
Phosphate transport via diffusion (extracellular to periplasm) | Phosphate [extracellular space] <-> Phosphate [periplasm] | several | - | WP_089201314.1 | -
Propionate transport via diffusion | Propionate (n-C3:0) [extracellular space] <-> Propionate (n-C3:0) [periplasm] | several | - | WP_089201314.1 | -
Pyruvate transport via diffusion (extracellular to periplasm) | Pyruvate [extracellular space] <-> Pyruvate [periplasm] | several | - | WP_089201314.1 | -
Raffinose transport transport via diffusion extracellular to periplasm | Raffinose [extracellular space] <-> Raffinose [periplasm] | several | - | WP_089200492.1 | -
Ribose transport via diffusion (extracellular to periplasm) | D-Ribose [extracellular space] <-> D-Ribose [periplasm] | several | - | - | -
Shikimate transport via diffusion (extracellular to periplasm) | Shikimate [extracellular space] <-> Shikimate [periplasm] | several | - | - | -
Sulfate transport via diffusion (extracellular to periplasm) | Sulfate [extracellular space] <-> Sulfate [periplasm] | several | - | WP_089201314.1 | -
Taurine transport via diffusion (extracellular to periplasm) | Taurine [extracellular space] <-> Taurine [periplasm] | several | - | WP_089201314.1 | -
Uracil transport via diffusion (extracellular to periplasm) | Uracil [extracellular space] <-> Uracil [periplasm] | several | - | - | -
L-valine transport via diffusion (extracellular to periplasm) | L-Valine [extracellular space] <-> L-Valine [periplasm] | several | - | WP_089201314.1 | -
L-xylulose transport via diffusion (extracellular to periplasm) | L-Xylulose [extracellular space] <-> L-Xylulose [periplasm] | several | - | - | -
Zinc (Zn+2) transport via diffusion (extracellular to periplasm) | Zinc [extracellular space] <-> Zinc [periplasm] | several | - | WP_089201314.1 | -

Genes: WP_089200492.1, WP_089201314.1

Subsystem: Transport, Outer Membrane Porin